Carbon fixation in photosynthetic organisms - Chryseobacterium lactis
KEGG pathway clac00710
Organism: Chryseobacterium lactis (Prokaryotes > Bacteria > Bacteroidota > Chryseobacterium)
Derived from the reference map by orthology, which does not show that the pathway is active here.
Class: Metabolism > Energy metabolism

CAM (Crassulacean acid metabolism), dark (module M00168, complete in this genome)
1) Phosphoenolpyruvate + CO2 => Oxaloacetate. Orthophosphate + Oxaloacetate <=> H2O + Phosphoenolpyruvate + CO2 (R00345, EC 4.1.1.31). Catalysed by phosphoenolpyruvate carboxylase: EG342_14680.
2) Oxaloacetate => (S)-Malate. (S)-Malate + NAD+ <=> Oxaloacetate + NADH + H+ (R00342, EC 1.1.1.37). Catalysed by malate dehydrogenase: EG342_24705.

Reductive pentose phosphate cycle (Calvin cycle) (module M00165, partly present)
1) CO2 + D-Ribulose 1,5-bisphosphate => 3-Phospho-D-glycerate. Reaction R00024. No gene is listed for this step.
2) 3-Phospho-D-glycerate => 3-Phospho-D-glyceroyl phosphate. ATP + 3-Phospho-D-glycerate <=> ADP + 3-Phospho-D-glyceroyl phosphate (R01512, EC 2.7.2.3). Catalysed by phosphoglycerate kinase: pgk (EG342_05395).
3) 3-Phospho-D-glyceroyl phosphate => D-Glyceraldehyde 3-phosphate. D-Glyceraldehyde 3-phosphate + Orthophosphate + NAD+ <=> 3-Phospho-D-glyceroyl phosphate + NADH + H+ (R01061, EC 1.2.1.12, 1.2.1.59). Catalysed by glyceraldehyde 3-phosphate dehydrogenase (phosphorylating): gap (EG342_01530); glyceraldehyde-3-phosphate dehydrogenase (NAD(P)+) (phosphorylating): EG342_04495. Alternatively: D-Glyceraldehyde 3-phosphate + Orthophosphate + NADP+ <=> 3-Phospho-D-glyceroyl phosphate + NADPH + H+ (R01063, EC 1.2.1.59). Catalysed by glyceraldehyde-3-phosphate dehydrogenase (NAD(P)+) (phosphorylating): EG342_04495.
4) D-Glyceraldehyde 3-phosphate <=> Glycerone phosphate (R01015, EC 5.3.1.1). Catalysed by triosephosphate isomerase (TIM): EG342_13355.
5) D-Glyceraldehyde 3-phosphate + Glycerone phosphate => D-Fructose 1,6-bisphosphate. D-Fructose 1,6-bisphosphate <=> Glycerone phosphate + D-Glyceraldehyde 3-phosphate (R01068, EC 4.1.2.13). Catalysed by fructose-bisphosphate aldolase, class II: fbaA (EG342_05820), EG342_09320; fructose-bisphosphate aldolase, class I: EG342_04505.
6) D-Fructose 1,6-bisphosphate => D-Fructose 6-phosphate. D-Fructose 1,6-bisphosphate + H2O <=> D-Fructose 6-phosphate + Orthophosphate (R00762, EC 3.1.3.11). Catalysed by fructose-1,6-bisphosphatase I: EG342_23945.
7) D-Fructose 6-phosphate + D-Glyceraldehyde 3-phosphate <=> D-Erythrose 4-phosphate + D-Xylulose 5-phosphate (R01067, EC 2.2.1.1). Catalysed by transketolase: EG342_11555, EG342_11565.
8) D-Erythrose 4-phosphate + Glycerone phosphate => Sedoheptulose 1,7-bisphosphate. Sedoheptulose 1,7-bisphosphate <=> Glycerone phosphate + D-Erythrose 4-phosphate (R01829, EC 4.1.2.13). Catalysed by fructose-bisphosphate aldolase, class II: fbaA, EG342_09320; fructose-bisphosphate aldolase, class I: EG342_04505.
9) From the product of step 7: D-Erythrose 4-phosphate + D-Fructose 6-phosphate => Sedoheptulose 7-phosphate + D-Glyceraldehyde 3-phosphate. Sedoheptulose 7-phosphate + D-Glyceraldehyde 3-phosphate <=> D-Erythrose 4-phosphate + D-Fructose 6-phosphate (R08575, EC 2.2.1.2). Catalysed by transaldolase: fsa (EG342_19640).
10) From the product of step 8: Sedoheptulose 1,7-bisphosphate => Sedoheptulose 7-phosphate. Reaction R01845. No gene is listed for this step.
11) Sedoheptulose 7-phosphate + D-Glyceraldehyde 3-phosphate <=> D-Ribose 5-phosphate + D-Xylulose 5-phosphate (R01641, EC 2.2.1.1). Catalysed by transketolase: EG342_11555, EG342_11565.
12) D-Ribose 5-phosphate <=> D-Ribulose 5-phosphate (R01056, EC 5.3.1.6). Catalysed by ribose 5-phosphate isomerase B: rpiB (EG342_05390).
13) From the product of step 11: D-Xylulose 5-phosphate => D-Ribulose 5-phosphate. D-Ribulose 5-phosphate <=> D-Xylulose 5-phosphate (R01529, EC 5.1.3.1). Catalysed by ribulose-phosphate 3-epimerase: EG342_16175.
14) D-Ribulose 5-phosphate => D-Ribulose 1,5-bisphosphate. Reaction R01523. No gene is listed for this step.

Further reactions
- Oxaloacetate => Phosphoenolpyruvate. ATP + Oxaloacetate <=> ADP + Phosphoenolpyruvate + CO2 (R00341, EC 4.1.1.49). Catalysed by phosphoenolpyruvate carboxykinase (ATP): pckA (EG342_07400).
- (S)-Malate <=> Pyruvate + CO2. (S)-Malate + NADP+ <=> Pyruvate + CO2 + NADPH + H+ (R00216, EC 1.1.1.40). Catalysed by malate dehydrogenase (oxaloacetate-decarboxylating)(NADP+): EG342_09000.

Modules complete in this genome
- CAM (Crassulacean acid metabolism), dark (M00168)
